MapMan bin: Amino acid metabolism > degradation > gamma-aminobutyrate (GABA) > gamma-aminobutyric acid pyruvate transaminase
Species: Lactuca sativa
Database: MapMan bin assignment (PLAZA 5.0)
Identifier: 4.2.2.1
Parent bin: Amino acid metabolism > degradation > gamma-aminobutyrate (GABA)

Genes assigned to this bin (2):
- Lsat_1_v5_gn_8_37700
- Lsat_1_v5_gn_2_64281
